A KEGG organism pathway
Organism: Pseudomonas rhodesiae (Prokaryotes > Bacteria > other Gammaproteobacteria > Pseudomonas)
The steps and any description are KEGG's general ones. This genome's genes are matched to them by orthology.

[Reaction sequence 1]
1) Pyruvate => (S)-2-Acetolactate. (S)-2-Acetolactate + CO2 <=> 2 Pyruvate (R00226, EC 2.2.1.6). Catalysed by acetolactate synthase I/II/III large subunit: HRH33_08170, HRH33_22760; acetolactate synthase I/III small subunit: ilvN (HRH33_22755).
2) (S)-2-Acetolactate <=> 3-Hydroxy-3-methyl-2-oxobutanoic acid (R05071, EC 1.1.1.86). Catalysed by ketol-acid reductoisomerase: ilvC (HRH33_22750).
3) 3-Hydroxy-3-methyl-2-oxobutanoic acid <=> (R)-2,3-Dihydroxy-3-methylbutanoate. (R)-2,3-Dihydroxy-3-methylbutanoate + NADP+ <=> 3-Hydroxy-3-methyl-2-oxobutanoic acid + NADPH + H+ (R04440, EC 1.1.1.86). Catalysed by ketol-acid reductoisomerase: ilvC.
  Alternative to steps 2-3: (S)-2-Acetolactate => (R)-2,3-Dihydroxy-3-methylbutanoate. (R)-2,3-Dihydroxy-3-methylbutanoate + NADP+ <=> (S)-2-Acetolactate + NADPH + H+ (R04439, EC 1.1.1.86). Catalysed by ketol-acid reductoisomerase: ilvC.
4) (R)-2,3-Dihydroxy-3-methylbutanoate => 3-Methyl-2-oxobutanoic acid. (R)-2,3-Dihydroxy-3-methylbutanoate <=> 3-Methyl-2-oxobutanoic acid + H2O (R04441, EC 4.2.1.9). Catalysed by dihydroxy-acid dehydratase: ilvD (HRH33_25560).
5) 3-Methyl-2-oxobutanoic acid => L-Valine. L-Valine + 2-Oxoglutarate <=> 3-Methyl-2-oxobutanoic acid + L-Glutamate (R01214, EC 2.6.1.42). Catalysed by branched-chain amino acid aminotransferase: HRH33_17535.
6) New starting compound: 2-Oxobutanoate => (S)-2-Aceto-2-hydroxybutanoate. Pyruvate + 2-Oxobutanoate <=> (S)-2-Aceto-2-hydroxybutanoate + CO2 (R08648, EC 2.2.1.6). Catalysed by acetolactate synthase I/II/III large subunit: HRH33_08170, HRH33_22760; acetolactate synthase I/III small subunit: ilvN.
7) (S)-2-Aceto-2-hydroxybutanoate <=> (R)-3-Hydroxy-3-methyl-2-oxopentanoate (R05069, EC 1.1.1.86). Catalysed by ketol-acid reductoisomerase: ilvC.
8) (R)-3-Hydroxy-3-methyl-2-oxopentanoate <=> (R)-2,3-Dihydroxy-3-methylpentanoate. (R)-2,3-Dihydroxy-3-methylpentanoate + NADP+ <=> (R)-3-Hydroxy-3-methyl-2-oxopentanoate + NADPH + H+ (R05068, EC 1.1.1.86). Catalysed by ketol-acid reductoisomerase: ilvC.
9) (R)-2,3-Dihydroxy-3-methylpentanoate => (S)-3-Methyl-2-oxopentanoic acid. (R)-2,3-Dihydroxy-3-methylpentanoate <=> (S)-3-Methyl-2-oxopentanoic acid + H2O (R05070, EC 4.2.1.9). Catalysed by dihydroxy-acid dehydratase: ilvD.
10) (S)-3-Methyl-2-oxopentanoic acid => L-Isoleucine. L-Isoleucine + 2-Oxoglutarate <=> (S)-3-Methyl-2-oxopentanoic acid + L-Glutamate (R02199, EC 2.6.1.42). Catalysed by branched-chain amino acid aminotransferase: HRH33_17535.

[Reaction sequence 2]
1) 3-Methyl-2-oxobutanoic acid + Acetyl-CoA => alpha-Isopropylmalate. alpha-Isopropylmalate + CoA <=> Acetyl-CoA + 3-Methyl-2-oxobutanoic acid + H2O (R01213, EC 2.3.3.13). Catalysed by 2-isopropylmalate synthase: leuA (HRH33_22135).
2) alpha-Isopropylmalate <=> (2R,3S)-3-Isopropylmalate. alpha-Isopropylmalate <=> 2-Isopropylmaleate + H2O (R03968, EC 4.2.1.33). Catalysed by 3-isopropylmalate/(R)-2-methylmalate dehydratase large subunit: leuC (HRH33_18185); 3-isopropylmalate/(R)-2-methylmalate dehydratase small subunit: leuD (HRH33_18180). Then: (2R,3S)-3-Isopropylmalate <=> 2-Isopropylmaleate + H2O (R04001, EC 4.2.1.33). Catalysed by 3-isopropylmalate/(R)-2-methylmalate dehydratase large subunit: leuC; 3-isopropylmalate/(R)-2-methylmalate dehydratase small subunit: leuD.
3) (2R,3S)-3-Isopropylmalate => 4-Methyl-2-oxopentanoate. (2R,3S)-3-Isopropylmalate + NAD+ <=> (2S)-2-Isopropyl-3-oxosuccinate + NADH + H+ (R04426, EC 1.1.1.85). Catalysed by 3-isopropylmalate dehydrogenase: leuB (HRH33_18170). Then: 4-Methyl-2-oxopentanoate + CO2 <=> (2S)-2-Isopropyl-3-oxosuccinate (R01652). Non-enzymatic.

[Reaction sequence 3 (genes listed for only part of it)]
1) Pyruvate => (R)-2-Methylmalate. Reaction R07399. No gene is listed for this step.
2) (R)-2-Methylmalate => 2-Methylmaleate. (R)-2-Methylmalate <=> 2-Methylmaleate + H2O (R03896, EC 4.2.1.35). Catalysed by 3-isopropylmalate/(R)-2-methylmalate dehydratase large subunit: leuC; 3-isopropylmalate/(R)-2-methylmalate dehydratase small subunit: leuD.
3) 2-Methylmaleate => D-erythro-3-Methylmalate. 2-Methylmaleate + H2O <=> D-erythro-3-Methylmalate (R03898, EC 4.2.1.35). Catalysed by 3-isopropylmalate/(R)-2-methylmalate dehydratase large subunit: leuC; 3-isopropylmalate/(R)-2-methylmalate dehydratase small subunit: leuD.
4) D-erythro-3-Methylmalate => 2-Oxobutanoate. 2-Oxobutanoate + CO2 + NADH + H+ <=> D-erythro-3-Methylmalate + NAD+ (R00994, EC 1.1.1.85). Catalysed by 3-isopropylmalate dehydrogenase: leuB.

[Further reactions]
  L-Threonine => 2-Oxobutanoate. L-Threonine <=> 2-Oxobutanoate + Ammonia (R00996, EC 4.3.1.19). Catalysed by threonine dehydratase: ilvA (HRH33_12495), ilvA (HRH33_25670).
  3-Methyl-2-oxobutanoic acid <=> L-Valine. L-Valine + Pyruvate <=> 3-Methyl-2-oxobutanoic acid + L-Alanine (R01215, EC 2.6.1.66). Catalysed by alanine-synthesizing transaminase: HRH33_09535.
  3-Methyl-2-oxobutanoic acid => L-Valine. L-Valine + H2O + NAD+ <=> 3-Methyl-2-oxobutanoic acid + Ammonia + NADH + H+ (R01434, EC 1.4.1.9). Catalysed by leucine dehydrogenase: HRH33_05995.
  (S)-3-Methyl-2-oxopentanoic acid => L-Isoleucine. L-Isoleucine + NAD+ + H2O <=> (S)-3-Methyl-2-oxopentanoic acid + Ammonia + NADH + H+ (R02196, EC 1.4.1.9). Catalysed by leucine dehydrogenase: HRH33_05995.
  L-Leucine <=> 4-Methyl-2-oxopentanoate. L-Leucine + H2O + NAD+ <=> 4-Methyl-2-oxopentanoate + Ammonia + NADH + H+ (R01088, EC 1.4.1.9). Catalysed by leucine dehydrogenase: HRH33_05995.
  L-Leucine <=> 4-Methyl-2-oxopentanoate. L-Leucine + 2-Oxoglutarate <=> 4-Methyl-2-oxopentanoate + L-Glutamate (R01090, EC 2.6.1.42). Catalysed by branched-chain amino acid aminotransferase: HRH33_17535.

The pathway described above: Valine, leucine and isoleucine biosynthesis - Pseudomonas rhodesiae
KEGG pathway prx00290
Class: Metabolism > Amino acid metabolism

[Modules complete in this genome]
  Valine/isoleucine biosynthesis, pyruvate => valine / 2-oxobutanoate => isoleucine (M00019)
  Isoleucine biosynthesis, threonine => 2-oxobutanoate => isoleucine (M00570)
  Leucine biosynthesis, 2-oxoisovalerate => 2-oxoisocaproate (M00432)
